One subsystem of Gut microbiome atlas model msp_0901, a genome-scale metabolic model of unclassified Blautia (metagenomic species pangenome msp_0901): 4 reactions.
The model file names no subsystems; reactions are grouped by the subsystem or pathway that their identifiers have in BiGG, VMH, KEGG or MetaCyc, so a group may be only a fragment of its pathway.

reaction | equation | compartment | EC | gene rule | PMID
Taurocholate amidohydrolase | H2O + Taurocholate ⇌ Taurine + Cholate | cytosol | 3.5.1.24 | - | -
chenodeoxycholoyltaurine amidohydrolase | H2O + Taurochenodeoxycholate ⇌ Taurine + Chenodiol | cytosol | 3.5.1.24, 3.5.1.74 | - | -
Glycochenodeoxycholate amidohydrolase | H2O + Glycochenodeoxycholate ⇌ Glycine + Chenodiol | cytosol | 3.5.1.24 | - | -
Glycocholate amidohydrolase | H2O + Glycocholate ⇌ Glycine + Cholate | cytosol | 3.5.1.24 | - | -

Subsystem: Primary bile acid biosynthesis